A KEGG organism pathway
Organism: Streptomyces sp. NL15-2K (Prokaryotes > Bacteria > Actinomycetota > Streptomyces)
Genes are placed on KEGG's reference pathway by orthology. The organism may not use every step.

## Reaction sequence 1
1. Ammonia => L-Glutamine. ATP + L-Glutamate + Ammonia <=> ADP + Orthophosphate + L-Glutamine (R00253, EC 6.3.1.2). Catalysed by glutamine synthetase: Q4V64_09875, glnA (Q4V64_13635), glnII (Q4V64_13700), glnA (Q4V64_13960), glnT (Q4V64_51045).
2. L-Glutamine => Carbamoyl phosphate. 2 ATP + L-Glutamine + HCO3- + H2O <=> 2 ADP + Orthophosphate + L-Glutamate + Carbamoyl phosphate (R00575, EC 6.3.5.5). Catalysed by carbamoyl-phosphate synthase large subunit: carB (Q4V64_09090); carbamoyl-phosphate synthase small subunit: carA (Q4V64_09095).
3. Carbamoyl phosphate => L-Citrulline. Carbamoyl phosphate + L-Ornithine <=> Orthophosphate + L-Citrulline (R01398, EC 2.1.3.3). Catalysed by ornithine carbamoyltransferase: Q4V64_21645, argF (Q4V64_39530).
4. L-Citrulline => N-(L-Arginino)succinate. ATP + L-Citrulline + L-Aspartate <=> AMP + Diphosphate + N-(L-Arginino)succinate (R01954, EC 6.3.4.5). Catalysed by argininosuccinate synthase: Q4V64_09625, argG (Q4V64_19165), Q4V64_21640.
5. N-(L-Arginino)succinate => L-Arginine. N-(L-Arginino)succinate <=> Fumarate + L-Arginine (R01086, EC 4.3.2.1). Catalysed by argininosuccinate lyase: argH (Q4V64_09620), argH (Q4V64_21650), argH (Q4V64_21670).
6. L-Arginine => CO2 + Ammonia. L-Arginine + 2 H2O <=> L-Ornithine + CO2 + 2 Ammonia (R13308, EC 3.5.3.27). Catalysed by arginine dihydrolase: ddaH (Q4V64_06770).

## Reaction sequence 2
1. L-Glutamate => N-Acetyl-L-glutamate. Acetyl-CoA + L-Glutamate <=> CoA + N-Acetyl-L-glutamate (R00259, EC 2.3.1.1). Catalysed by amino-acid N-acetyltransferase: Q4V64_29785; glutamate N-acetyltransferase / amino-acid N-acetyltransferase: argJ (Q4V64_09675); N-acetylglutamate synthase: Q4V64_34450.
2. N-Acetyl-L-glutamate => N-Acetyl-L-glutamate 5-phosphate. ATP + N-Acetyl-L-glutamate <=> ADP + N-Acetyl-L-glutamate 5-phosphate (R02649, EC 2.7.2.8). Catalysed by acetylglutamate kinase: argB (Q4V64_09670).
3. N-Acetyl-L-glutamate 5-phosphate => N-Acetyl-L-glutamate 5-semialdehyde. N-Acetyl-L-glutamate 5-semialdehyde + Orthophosphate + NADP+ <=> N-Acetyl-L-glutamate 5-phosphate + NADPH + H+ (R03443, EC 1.2.1.38). Catalysed by N-acetyl-gamma-glutamyl-phosphate reductase: argC (Q4V64_09680).
4. N-Acetyl-L-glutamate 5-semialdehyde => N-Acetylornithine. N-Acetylornithine + 2-Oxoglutarate <=> N-Acetyl-L-glutamate 5-semialdehyde + L-Glutamate (R02283, EC 2.6.1.11). Catalysed by acetylornithine/N-succinyldiaminopimelate aminotransferase: Q4V64_09665.
5. N-Acetylornithine <=> L-Ornithine. N-Acetylornithine + L-Glutamate <=> L-Ornithine + N-Acetyl-L-glutamate (R02282, EC 2.3.1.35). Catalysed by glutamate N-acetyltransferase / amino-acid N-acetyltransferase: argJ.

## Further reactions
* L-Arginine => L-Ornithine + Urea. L-Arginine + H2O <=> L-Ornithine + Urea (R00551, EC 3.5.3.1). Catalysed by arginase: Q4V64_46970.
* L-Glutamate <=> Ammonia. L-Glutamate + NAD+ + H2O <=> 2-Oxoglutarate + Ammonia + NADH + H+ (R00243, EC 1.4.1.2, 1.4.1.3). Catalysed by glutamate dehydrogenase (NAD(P)+): Q4V64_07925, Q4V64_47190; glutamate dehydrogenase: Q4V64_19960.
* Ammonia <=> Carbamoyl phosphate. ATP + Ammonia + HCO3- <=> ADP + Carbamoyl phosphate + H2O (R00150, EC 2.7.2.2). Catalysed by carbamate kinase: Q4V64_05140.
* L-Glutamate <=> Ammonia. L-Glutamate + NADP+ + H2O <=> 2-Oxoglutarate + Ammonia + NADPH + H+ (R00248, EC 1.4.1.3). Catalysed by glutamate dehydrogenase (NAD(P)+): Q4V64_07925, Q4V64_47190.
* L-Arginine <=> L-Citrulline. L-Arginine + H2O <=> L-Citrulline + Ammonia (R00552, EC 3.5.3.6). Catalysed by arginine deiminase: Q4V64_39525.
* L-Glutamine => Ammonia. L-Glutamine + H2O <=> L-Glutamate + Ammonia (R00256, EC 3.5.1.2, 6.3.5.5). Catalysed by glutaminase: Q4V64_50210; carbamoyl-phosphate synthase large subunit: carB; carbamoyl-phosphate synthase small subunit: carA; phosphoribosylformylglycinamidine synthase subunit PurQ / glutaminase: purQ (Q4V64_24875).
* Urea <=> Urea-1-carboxylate. ATP + Urea + HCO3- <=> ADP + Orthophosphate + Urea-1-carboxylate (R00774, EC 6.3.4.6). Catalysed by urea/guanidine carboxylase: Q4V64_10000.
* Urea-1-carboxylate => CO2. Urea-1-carboxylate + H2O <=> 2 CO2 + 2 Ammonia (R00005, EC 3.5.1.54). Catalysed by allophanate hydrolase: atzF (Q4V64_10005).
* Urea => Ammonia + HCO3-. Urea + 2 H2O <=> HCO3- + 2 Ammonia (R13420, EC 3.5.1.5). Catalysed by urease subunit alpha: Q4V64_06825; urease subunit beta: Q4V64_06830; urease subunit gamma: Q4V64_06835.
* 2-Oxoglutarate => L-Glutamate. L-Alanine + 2-Oxoglutarate <=> Pyruvate + L-Glutamate (R00258, EC 2.6.1.2). Catalysed by alanine-synthesizing transaminase: Q4V64_33250, Q4V64_41845.
* 2-Oxoglutarate => L-Glutamate. L-Aspartate + 2-Oxoglutarate <=> Oxaloacetate + L-Glutamate (R00355, EC 2.6.1.1). Catalysed by aspartate aminotransferase: Q4V64_31075.

The pathway described above: Arginine biosynthesis - Streptomyces sp. NL15-2K
KEGG pathway kbu00220
Class: Metabolism > Amino acid metabolism

## Modules complete in this genome
* Ornithine biosynthesis, glutamate => ornithine (M00028)
* Arginine biosynthesis, ornithine => arginine (M00844)
* Ornithine-ammonia cycle (M00978)
